Molybdopterin biosynthesis in Porphyromonas gingivalis W83

Genome GCF_000007585.1 (Bacteroidota); 1 of 12 orthologous groups present.

- ThiF, Molybdopterin biosynthesis adenylyltransferase (COG0476; EC 2.7.7.80): PG_RS01985 (WP_005873390.1, 235 aa)
Not found in this genome: ModA (COG0725), ModB (COG4149), ModC (COG4148), MoaA (COG2896), MoaC (COG0315), MoaE (COG0314), MoaD (COG1977), MobA (COG0746), MobB (COG1763), MoeA (COG0303), MoaB (COG0521)
